Model Exported from COBRA Toolbox (emilpaulitz/PCM): export
Organism: Adiantum capillus-veneris
80 reactions.

Boundary reactions, cytosol, leaves the system: Adenosylhomocysteine; Fumarate; N-Carbamoyl-L-aspartate; Cytidine 5-monophosphate; 3-Methyl-2-oxobutanoate; Nicotinic acid ribonucleotide; O2, oxygen; Phenylalanine; 5-Phosphoribosyl 1-pyrophosphate; Serine; Shikimate; Lysine; Homocysteine; [FA0705] CoA 16:0 [Palmitoyl-CoA]; [FA0705] CoA 18:0 [Stearoyl-CoA]; [FA0705] CoA 18:1(9Z) [Oleoyl-CoA]; Choline; [FA0705] CoA 18:2(9Z,12Z) [Linoleoyl-CoA]; [FA0705] CoA 18:3(9Z,12Z,15Z) [Linolenoyl-CoA]; 3-beta-D-Galactosyl-sn-glycerol; [FA0201] FA 18:4;O [(15Z)-12-Oxophyto-10,15-dienoate]; 4-Aminobenzoate; p-ABA; trans-Zeatin riboside; Riboflavin; (R)-S-Lactoylglutathione; alpha,alpha-Trehalose; GDP-L-fucose; Octanoic acid; Decanoic acid; Dodecanoic acid; Tetradecanoic acid; 9beta-Pimara-7,15-diene; (+)-Sandaracopimaradiene; ent-Isokaurene; Primary fluorescent chlorophyll catabolite; ent-Kaurene; alpha-Tocopherol; L-Tryptophan; N-Acetylserotonin; Melatonin; CO; Putrescine; Succinate; myo-Inositol.

Boundary reactions, chloroplast, leaves the system: Starch, X+3 glucose units; FA 16:0 chain; FA 18:0 chain; FA 18:1(9Z) chain; fatty acid backbone; FA 16:1(7Z) chain; FA 16:2(7Z,10Z) chain; FA 16:3(7Z,10Z,13Z) chain; FA 18:2(9Z,12Z) chain; FA 18:3(9Z,12Z,15Z) chain; MGDG backbone; DGDG backbone; DG backbone; PA backbone; LPA backbone; PG backbone; CDP-DG C34 backbone; PGP backbone; PC backbone; SQDG backbone; MGMG backbone; TG backbone; Phytyl chain; Chlorophyll backbone; Lipid backbone; Lipid chain; Lipid; C25-Allenic-apo-aldehyde; Nerylneryl diphosphate; (S)-Limonene; (+)-Linalool; beta-Alanine; alpha-Tocotrienol; beta-Tocotrienol; Dimethyl selenide; Betaine.